Synthesis and degradation of ketone bodies in Saccharomyces eubayanus
Subsystem of ecModel (Yeast-Species-GEMs, ec_Saccharomyces_eubayanus_GEM), a genome-scale metabolic model of Saccharomyces eubayanus. It holds 6 reactions and 2 genes.

reaction | equation | compartment | EC | gene rule | PMID
r_0103: acetyl-CoA C-acetyltransferase | 2 acetyl-CoA -> acetoacetyl-CoA + CoA | cytoplasm | 2.3.1.9 | A0A0L8RA19_SACEU | -
r_0103_REV: acetyl-CoA C-acetyltransferase (reversible) | acetoacetyl-CoA + CoA -> 2 acetyl-CoA | cytoplasm | 2.3.1.9 | A0A0L8RA19_SACEU | -
r_0559No1: hydroxymethylglutaryl CoA synthase (No1) | acetoacetyl-CoA + acetyl-CoA + H2O + 0.0041646 prot_A0A0L8RCR8 -> 3-hydroxy-3-methylglutaryl-CoA + CoA + H+ | cytoplasm | - | A0A0L8RCR8_SACEU | -
r_0104: acetyl-CoA C-acetyltransferase | 2 acetyl-CoA -> acetoacetyl-CoA + CoA | mitochondrion | 2.3.1.9 | A0A0L8RA19_SACEU | -
r_0104_REV: acetyl-CoA C-acetyltransferase (reversible) | acetoacetyl-CoA + CoA -> 2 acetyl-CoA | mitochondrion | 2.3.1.9 | A0A0L8RA19_SACEU | -
r_0560No1: hydroxymethylglutaryl CoA synthase (No1) | acetoacetyl-CoA [mitochondrion] + acetyl-CoA [mitochondrion] + H2O [mitochondrion] + 0.0041646 prot_A0A0L8RCR8 [cytoplasm] -> 3-hydroxy-3-methylglutaryl-CoA [mitochondrion] + CoA [mitochondrion] + H+ [mitochondrion] | several | - | A0A0L8RCR8_SACEU | -

Genes: A0A0L8RA19_SACEU, A0A0L8RCR8_SACEU